L-proline degradation into L-glutamate in Musicola paradisiaca Ech703

Class: Amino-acid degradation. Proteins placed by automatic annotation (unreviewed entries).

Sub-pathway: L-glutamate from L-proline
Step 2 of 2: L-glutamate gamma-semialdehyde dehydrogenase (EC 1.2.1.88); proline dehydrogenase (EC 1.5.5.2). Genes: Dd703_3765 (C6C4W2)
  L-glutamate 5-semialdehyde + NAD(+) + H2O = L-glutamate + NADH + 2 H(+) [RHEA:30235]
  L-proline + a quinone = (S)-1-pyrroline-5-carboxylate + a quinol + H(+) [RHEA:23784]
